Protein translocation > plasmodesmata intercellular trafficking
Zostera marina, MapMan bin assignment (PLAZA 5.0)

Identifier: 23.6
Parent bin: Protein translocation
Child terms with annotated genes: Protein translocation > plasmodesmata intercellular trafficking > regulatory protein (SIEL) (1); Protein translocation > plasmodesmata intercellular trafficking > regulatory protein (MPB2C) (2)

Protein translocation > plasmodesmata intercellular trafficking > regulatory protein (SIEL) (1):
Zosma01g18870

Protein translocation > plasmodesmata intercellular trafficking > regulatory protein (MPB2C) (2):
Zosma04g17500, Zosma04g17690
